D-alanine biosynthesis in Allomesorhizobium camelthorni

Class: Amino-acid biosynthesis. Proteins placed by automatic annotation (unreviewed entries).

Sub-pathway: D-alanine from L-alanine
Step 1 of 1: alanine racemase (EC 5.1.1.1). Genes: alr (G6N73_01080, A0A6G4W5A5)
  L-alanine = D-alanine [RHEA:20249]
